A KEGG organism pathway
Organism: Entomomonas sp. E2T0 (Prokaryotes > Bacteria > other Gammaproteobacteria > Entomomonas)
The steps and any description are KEGG's general ones. This genome's genes are matched to them by orthology.
Only part of this genome's gene assignments is listed here.

[Reaction sequence 1]
(1) Acetyl-[acyl-carrier protein] + Malonyl-[acyl-carrier protein] => Acetoacetyl-[acp]. Acetyl-[acyl-carrier protein] + Malonyl-[acyl-carrier protein] <=> Acetoacetyl-[acp] + CO2 + Acyl-carrier protein (R04355, EC 2.3.1.179, 2.3.1.41). Catalysed by 3-oxoacyl-[acyl-carrier-protein] synthase I: fabB (MTZ49_14620); 3-oxoacyl-[acyl-carrier-protein] synthase II: fabF (MTZ49_10365).
(2) Acetoacetyl-[acp] <=> (3R)-3-Hydroxybutanoyl-[acyl-carrier protein]. (3R)-3-Hydroxybutanoyl-[acyl-carrier protein] + NADP+ <=> Acetoacetyl-[acp] + NADPH + H+ (R04533, EC 1.1.1.100). Catalysed by 3-oxoacyl-[acyl-carrier protein] reductase: fabG (MTZ49_10355).
(3) (3R)-3-Hydroxybutanoyl-[acyl-carrier protein] <=> But-2-enoyl-[acyl-carrier protein]. (3R)-3-Hydroxybutanoyl-[acyl-carrier protein] <=> But-2-enoyl-[acyl-carrier protein] + H2O (R04428, EC 4.2.1.59). Catalysed by 3-hydroxyacyl-[acyl-carrier protein] dehydratase / trans-2-decenoyl-[acyl-carrier protein] isomerase: fabA (MTZ49_14615); 3-hydroxyacyl-[acyl-carrier-protein] dehydratase: fabZ (MTZ49_04365).
(4) But-2-enoyl-[acyl-carrier protein] <=> Butyryl-[acp]. Butyryl-[acp] + NAD+ <=> But-2-enoyl-[acyl-carrier protein] + NADH + H+ (R04429, EC 1.3.1.9). Catalysed by enoyl-[acyl-carrier protein] reductase I: fabI (MTZ49_04400). Alternatively: Butyryl-[acp] + NADP+ <=> But-2-enoyl-[acyl-carrier protein] + NADPH + H+ (R04430, EC 1.3.1.10). Catalysed by enoyl-[acyl-carrier protein] reductase I: fabI.
(5) Butyryl-[acp] + Malonyl-[acyl-carrier protein] => 3-Oxohexanoyl-[acp]. Butyryl-[acp] + Malonyl-[acyl-carrier protein] <=> 3-Oxohexanoyl-[acp] + CO2 + Acyl-carrier protein (R04952, EC 2.3.1.179, 2.3.1.41). Catalysed by 3-oxoacyl-[acyl-carrier-protein] synthase I: fabB; 3-oxoacyl-[acyl-carrier-protein] synthase II: fabF.
(6) 3-Oxohexanoyl-[acp] <=> (3R)-3-Hydroxyhexanoyl-[acyl-carrier protein]. (3R)-3-Hydroxyhexanoyl-[acyl-carrier protein] + NADP+ <=> 3-Oxohexanoyl-[acp] + NADPH + H+ (R04953, EC 1.1.1.100). Catalysed by 3-oxoacyl-[acyl-carrier protein] reductase: fabG.
(7) (3R)-3-Hydroxyhexanoyl-[acyl-carrier protein] <=> trans-Hex-2-enoyl-[acp]. (3R)-3-Hydroxyhexanoyl-[acyl-carrier protein] <=> trans-Hex-2-enoyl-[acp] + H2O (R04954, EC 4.2.1.59). Catalysed by 3-hydroxyacyl-[acyl-carrier protein] dehydratase / trans-2-decenoyl-[acyl-carrier protein] isomerase: fabA; 3-hydroxyacyl-[acyl-carrier-protein] dehydratase: fabZ.
(8) trans-Hex-2-enoyl-[acp] <=> Hexanoyl-[acp]. Hexanoyl-[acp] + NAD+ <=> trans-Hex-2-enoyl-[acp] + NADH + H+ (R04955, EC 1.3.1.9). Catalysed by enoyl-[acyl-carrier protein] reductase I: fabI. Alternatively: Hexanoyl-[acp] + NADP+ <=> trans-Hex-2-enoyl-[acp] + NADPH + H+ (R04956, EC 1.3.1.10). Catalysed by enoyl-[acyl-carrier protein] reductase I: fabI.
(9) Hexanoyl-[acp] + Malonyl-[acyl-carrier protein] => 3-Oxooctanoyl-[acp]. Hexanoyl-[acp] + Malonyl-[acyl-carrier protein] <=> 3-Oxooctanoyl-[acp] + CO2 + Acyl-carrier protein (R04957, EC 2.3.1.179, 2.3.1.41). Catalysed by 3-oxoacyl-[acyl-carrier-protein] synthase I: fabB; 3-oxoacyl-[acyl-carrier-protein] synthase II: fabF.
(10) 3-Oxooctanoyl-[acp] <=> (3R)-3-Hydroxyoctanoyl-[acyl-carrier protein]. (3R)-3-Hydroxyoctanoyl-[acyl-carrier protein] + NADP+ <=> 3-Oxooctanoyl-[acp] + NADPH + H+ (R04536, EC 1.1.1.100). Catalysed by 3-oxoacyl-[acyl-carrier protein] reductase: fabG.
(11) (3R)-3-Hydroxyoctanoyl-[acyl-carrier protein] <=> trans-Oct-2-enoyl-[acp]. (3R)-3-Hydroxyoctanoyl-[acyl-carrier protein] <=> trans-Oct-2-enoyl-[acp] + H2O (R04537, EC 4.2.1.59). Catalysed by 3-hydroxyacyl-[acyl-carrier protein] dehydratase / trans-2-decenoyl-[acyl-carrier protein] isomerase: fabA; 3-hydroxyacyl-[acyl-carrier-protein] dehydratase: fabZ.
(12) trans-Oct-2-enoyl-[acp] <=> Octanoyl-[acp]. Octanoyl-[acp] + NAD+ <=> trans-Oct-2-enoyl-[acp] + NADH + H+ (R04958, EC 1.3.1.9). Catalysed by enoyl-[acyl-carrier protein] reductase I: fabI. Alternatively: Octanoyl-[acp] + NADP+ <=> trans-Oct-2-enoyl-[acp] + NADPH + H+ (R04959, EC 1.3.1.10). Catalysed by enoyl-[acyl-carrier protein] reductase I: fabI.
(13) Octanoyl-[acp] + Malonyl-[acyl-carrier protein] => 3-Oxodecanoyl-[acp]. Octanoyl-[acp] + Malonyl-[acyl-carrier protein] <=> 3-Oxodecanoyl-[acp] + CO2 + Acyl-carrier protein (R04960, EC 2.3.1.179, 2.3.1.41). Catalysed by 3-oxoacyl-[acyl-carrier-protein] synthase I: fabB; 3-oxoacyl-[acyl-carrier-protein] synthase II: fabF.
(14) 3-Oxodecanoyl-[acp] <=> (3R)-3-Hydroxydecanoyl-[acyl-carrier protein]. (3R)-3-Hydroxydecanoyl-[acyl-carrier protein] + NADP+ <=> 3-Oxodecanoyl-[acp] + NADPH (R04534, EC 1.1.1.100). Catalysed by 3-oxoacyl-[acyl-carrier protein] reductase: fabG.
(15) (3R)-3-Hydroxydecanoyl-[acyl-carrier protein] <=> trans-Dec-2-enoyl-[acp]. (3R)-3-Hydroxydecanoyl-[acyl-carrier protein] <=> trans-Dec-2-enoyl-[acp] + H2O (R04535, EC 4.2.1.59). Catalysed by 3-hydroxyacyl-[acyl-carrier protein] dehydratase / trans-2-decenoyl-[acyl-carrier protein] isomerase: fabA; 3-hydroxyacyl-[acyl-carrier-protein] dehydratase: fabZ.
(16) trans-Dec-2-enoyl-[acp] <=> Decanoyl-[acp]. Decanoyl-[acp] + NAD+ <=> trans-Dec-2-enoyl-[acp] + NADH + H+ (R04961, EC 1.3.1.9). Catalysed by enoyl-[acyl-carrier protein] reductase I: fabI. Alternatively: Decanoyl-[acp] + NADP+ <=> trans-Dec-2-enoyl-[acp] + NADPH + H+ (R04962, EC 1.3.1.10). Catalysed by enoyl-[acyl-carrier protein] reductase I: fabI.
(17) Decanoyl-[acp] + Malonyl-[acyl-carrier protein] => 3-Oxododecanoyl-[acp]. Decanoyl-[acp] + Malonyl-[acyl-carrier protein] <=> 3-Oxododecanoyl-[acp] + CO2 + Acyl-carrier protein (R04963, EC 2.3.1.179, 2.3.1.41). Catalysed by 3-oxoacyl-[acyl-carrier-protein] synthase I: fabB; 3-oxoacyl-[acyl-carrier-protein] synthase II: fabF.
(18) 3-Oxododecanoyl-[acp] <=> (3R)-3-Hydroxydodecanoyl-[acyl-carrier protein]. (3R)-3-Hydroxydodecanoyl-[acyl-carrier protein] + NADP+ <=> 3-Oxododecanoyl-[acp] + NADPH + H+ (R04964, EC 1.1.1.100). Catalysed by 3-oxoacyl-[acyl-carrier protein] reductase: fabG.
(19) (3R)-3-Hydroxydodecanoyl-[acyl-carrier protein] <=> trans-Dodec-2-enoyl-[acp]. (3R)-3-Hydroxydodecanoyl-[acyl-carrier protein] <=> trans-Dodec-2-enoyl-[acp] + H2O (R04965, EC 4.2.1.59). Catalysed by 3-hydroxyacyl-[acyl-carrier protein] dehydratase / trans-2-decenoyl-[acyl-carrier protein] isomerase: fabA; 3-hydroxyacyl-[acyl-carrier-protein] dehydratase: fabZ.
(20) trans-Dodec-2-enoyl-[acp] <=> Dodecanoyl-[acyl-carrier protein]. Dodecanoyl-[acyl-carrier protein] + NAD+ <=> trans-Dodec-2-enoyl-[acp] + NADH + H+ (R04724, EC 1.3.1.9). Catalysed by enoyl-[acyl-carrier protein] reductase I: fabI. Alternatively: Dodecanoyl-[acyl-carrier protein] + NADP+ <=> trans-Dodec-2-enoyl-[acp] + NADPH + H+ (R04725, EC 1.3.1.10). Catalysed by enoyl-[acyl-carrier protein] reductase I: fabI.
(21) Dodecanoyl-[acyl-carrier protein] + Malonyl-[acyl-carrier protein] => 3-Oxotetradecanoyl-[acp]. Dodecanoyl-[acyl-carrier protein] + Malonyl-[acyl-carrier protein] <=> 3-Oxotetradecanoyl-[acp] + CO2 + Acyl-carrier protein (R04726, EC 2.3.1.179, 2.3.1.41). Catalysed by 3-oxoacyl-[acyl-carrier-protein] synthase I: fabB; 3-oxoacyl-[acyl-carrier-protein] synthase II: fabF.
(22) 3-Oxotetradecanoyl-[acp] <=> (3R)-3-Hydroxytetradecanoyl-[acyl-carrier protein]. (3R)-3-Hydroxytetradecanoyl-[acyl-carrier protein] + NADP+ <=> 3-Oxotetradecanoyl-[acp] + NADPH + H+ (R04566, EC 1.1.1.100). Catalysed by 3-oxoacyl-[acyl-carrier protein] reductase: fabG.
(23) (3R)-3-Hydroxytetradecanoyl-[acyl-carrier protein] <=> trans-Tetradec-2-enoyl-[acp]. (3R)-3-Hydroxytetradecanoyl-[acyl-carrier protein] <=> trans-Tetradec-2-enoyl-[acp] + H2O (R04568, EC 4.2.1.59). Catalysed by 3-hydroxyacyl-[acyl-carrier protein] dehydratase / trans-2-decenoyl-[acyl-carrier protein] isomerase: fabA; 3-hydroxyacyl-[acyl-carrier-protein] dehydratase: fabZ.
(24) trans-Tetradec-2-enoyl-[acp] <=> Tetradecanoyl-[acp]. Tetradecanoyl-[acp] + NAD+ <=> trans-Tetradec-2-enoyl-[acp] + NADH + H+ (R04966, EC 1.3.1.9). Catalysed by enoyl-[acyl-carrier protein] reductase I: fabI. Alternatively: Tetradecanoyl-[acp] + NADP+ <=> trans-Tetradec-2-enoyl-[acp] + NADPH + H+ (R04967, EC 1.3.1.10). Catalysed by enoyl-[acyl-carrier protein] reductase I: fabI.
(25) Tetradecanoyl-[acp] + Malonyl-[acyl-carrier protein] => 3-Oxohexadecanoyl-[acp]. Tetradecanoyl-[acp] + Malonyl-[acyl-carrier protein] <=> 3-Oxohexadecanoyl-[acp] + CO2 + Acyl-carrier protein (R04968, EC 2.3.1.179, 2.3.1.41). Catalysed by 3-oxoacyl-[acyl-carrier-protein] synthase I: fabB; 3-oxoacyl-[acyl-carrier-protein] synthase II: fabF.
(26) 3-Oxohexadecanoyl-[acp] <=> (3R)-3-Hydroxypalmitoyl-[acyl-carrier protein]. (3R)-3-Hydroxypalmitoyl-[acyl-carrier protein] + NADP+ <=> 3-Oxohexadecanoyl-[acp] + NADPH + H+ (R04543, EC 1.1.1.100). Catalysed by 3-oxoacyl-[acyl-carrier protein] reductase: fabG.
(27) (3R)-3-Hydroxypalmitoyl-[acyl-carrier protein] <=> trans-Hexadec-2-enoyl-[acp]. (3R)-3-Hydroxypalmitoyl-[acyl-carrier protein] <=> trans-Hexadec-2-enoyl-[acp] + H2O (R04544, EC 4.2.1.59). Catalysed by 3-hydroxyacyl-[acyl-carrier protein] dehydratase / trans-2-decenoyl-[acyl-carrier protein] isomerase: fabA; 3-hydroxyacyl-[acyl-carrier-protein] dehydratase: fabZ.
(28) trans-Hexadec-2-enoyl-[acp] <=> Hexadecanoyl-[acp]. Hexadecanoyl-[acp] + NAD+ <=> trans-Hexadec-2-enoyl-[acp] + NADH + H+ (R04969, EC 1.3.1.9). Catalysed by enoyl-[acyl-carrier protein] reductase I: fabI. Alternatively: Hexadecanoyl-[acp] + NADP+ <=> trans-Hexadec-2-enoyl-[acp] + NADPH + H+ (R04970, EC 1.3.1.10). Catalysed by enoyl-[acyl-carrier protein] reductase I: fabI.

[Reaction sequence 2 (genes listed for only part of it)]
(1) Acetyl-CoA <=> Malonyl-CoA. ATP + Acetyl-CoA + HCO3- <=> ADP + Orthophosphate + Malonyl-CoA (R00742, EC 6.4.1.2). Catalysed by acetyl-CoA carboxylase, biotin carboxylase subunit: accC (MTZ49_00030); acetyl-CoA carboxylase carboxyl transferase subunit alpha: MTZ49_05610; acetyl-CoA carboxylase carboxyl transferase subunit beta: accD (MTZ49_10510); acetyl-CoA carboxylase biotin carboxyl carrier protein: accB (MTZ49_00035).
(2) Malonyl-CoA => Malonyl-[acyl-carrier protein]. Malonyl-CoA + Acyl-carrier protein <=> CoA + Malonyl-[acyl-carrier protein] (R01626, EC 2.3.1.39). Catalysed by [acyl-carrier-protein] S-malonyltransferase: fabD (MTZ49_10350).
(3) From the substrate of step 1: Acetyl-CoA => Acetyl-[acyl-carrier protein]. Reaction R01624.
(4) Acetyl-[acyl-carrier protein] + Malonyl-[acyl-carrier protein] => Acetoacetyl-[acp]. Reaction R04355 (fabB, fabF), as in step 1 of reaction sequence 1.

[Further reactions]
Hexadecanoic acid => Palmitoyl-CoA. ATP + Hexadecanoic acid + CoA <=> AMP + Palmitoyl-CoA + Diphosphate (R01280, EC 6.2.1.3). Catalysed by long-chain-fatty-acid---CoA ligase: MTZ49_12465.
Acyl-[acyl-carrier protein] + Malonyl-[acyl-carrier protein] => 3-Oxoacyl-[acyl-carrier protein]. Acyl-[acyl-carrier protein] + Malonyl-[acyl-carrier protein] <=> 3-Oxoacyl-[acyl-carrier protein] + CO2 + Acyl-carrier protein (R02768, EC 2.3.1.179, 2.3.1.41). Catalysed by 3-oxoacyl-[acyl-carrier-protein] synthase I: fabB; 3-oxoacyl-[acyl-carrier-protein] synthase II: fabF.
3-Oxoacyl-[acyl-carrier protein] <=> (3R)-3-Hydroxyacyl-[acyl-carrier protein]. (3R)-3-Hydroxyacyl-[acyl-carrier protein] + NADP+ <=> 3-Oxoacyl-[acyl-carrier protein] + NADPH + H+ (R02767, EC 1.1.1.100). Catalysed by 3-oxoacyl-[acyl-carrier protein] reductase: fabG.
(3R)-3-Hydroxyacyl-[acyl-carrier protein] <=> trans-2,3-Dehydroacyl-[acyl-carrier protein]. (3R)-3-Hydroxyacyl-[acyl-carrier protein] <=> trans-2,3-Dehydroacyl-[acyl-carrier protein] + H2O (R10208, EC 4.2.1.59). Catalysed by 3-hydroxyacyl-[acyl-carrier protein] dehydratase / trans-2-decenoyl-[acyl-carrier protein] isomerase: fabA; 3-hydroxyacyl-[acyl-carrier-protein] dehydratase: fabZ.
trans-2,3-Dehydroacyl-[acyl-carrier protein] <=> Acyl-[acyl-carrier protein]. Acyl-[acyl-carrier protein] + NAD+ <=> trans-2,3-Dehydroacyl-[acyl-carrier protein] + NADH + H+ (R01403, EC 1.3.1.9). Catalysed by enoyl-[acyl-carrier protein] reductase I: fabI.
trans-2,3-Dehydroacyl-[acyl-carrier protein] <=> Acyl-[acyl-carrier protein]. Acyl-[acyl-carrier protein] + NADP+ <=> trans-2,3-Dehydroacyl-[acyl-carrier protein] + NADPH + H+ (R01404, EC 1.3.1.10). Catalysed by enoyl-[acyl-carrier protein] reductase I: fabI.
Hexadecanoyl-[acp] + Malonyl-[acyl-carrier protein] => 3-Oxostearoyl-[acp]. Hexadecanoyl-[acp] + Malonyl-[acyl-carrier protein] <=> 3-Oxostearoyl-[acp] + Acyl-carrier protein + CO2 (R07762, EC 2.3.1.179, 2.3.1.41). Catalysed by 3-oxoacyl-[acyl-carrier-protein] synthase I: fabB; 3-oxoacyl-[acyl-carrier-protein] synthase II: fabF.
3-Oxostearoyl-[acp] <=> (3R)-3-Hydroxyoctadecanoyl-[acyl-carrier protein]. 3-Oxostearoyl-[acp] + NADPH + H+ <=> (3R)-3-Hydroxyoctadecanoyl-[acyl-carrier protein] + NADP+ (R07763, EC 1.1.1.100). Catalysed by 3-oxoacyl-[acyl-carrier protein] reductase: fabG.
(3R)-3-Hydroxyoctadecanoyl-[acyl-carrier protein] <=> (2E)-Octadecenoyl-[acp]. (3R)-3-Hydroxyoctadecanoyl-[acyl-carrier protein] <=> (2E)-Octadecenoyl-[acp] + H2O (R07764, EC 2.3.1.-, 4.2.1.-). Catalysed by 3-hydroxyacyl-[acyl-carrier-protein] dehydratase: fabZ.
(2E)-Octadecenoyl-[acp] <=> Octadecanoyl-[acyl-carrier protein]. (2E)-Octadecenoyl-[acp] + NADH + H+ <=> Octadecanoyl-[acyl-carrier protein] + NAD+ (R07765, EC 1.3.1.9). Catalysed by enoyl-[acyl-carrier protein] reductase I: fabI.
trans-Dec-2-enoyl-[acp] <=> cis-Dec-3-enoyl-[acp] (R07639, EC 5.3.3.14). Catalysed by 3-hydroxyacyl-[acyl-carrier protein] dehydratase / trans-2-decenoyl-[acyl-carrier protein] isomerase: fabA.
Long-chain fatty acid => Long-chain acyl-CoA. ATP + Long-chain fatty acid + CoA <=> AMP + Diphosphate + Long-chain acyl-CoA (R00390, EC 6.2.1.3). Catalysed by long-chain-fatty-acid---CoA ligase: MTZ49_12465.

Name of this pathway: Fatty acid biosynthesis - Entomomonas sp. E2T0
KEGG pathway ento00061
Class: Metabolism > Lipid metabolism

[Modules complete in this genome]
beta-Oxidation, acyl-CoA synthesis (M00086)
Fatty acid biosynthesis, elongation (M00083)
